# Taurine and hypotaurine metabolism - Candidatus Caldarchaeum subterraneum
KEGG pathway csu00430
Organism: Candidatus Caldarchaeum subterraneum (Prokaryotes > Archaea > Nitrososphaerota > Caldarchaeum)
Genes are placed on KEGG's reference pathway by orthology. The organism may not use every step.
Class: Metabolism > Metabolism of other amino acids

Reactions:
  2-Oxoglutarate + Taurine => L-Glutamate + Sulfoacetaldehyde. Taurine + 2-Oxoglutarate <=> Sulfoacetaldehyde + L-Glutamate (R01684, EC 2.6.1.55). Catalysed by taurine---2-oxoglutarate transaminase: CSUB_C1056.
  L-Alanine <=> Pyruvate. L-Alanine + NAD+ + H2O <=> Pyruvate + Ammonia + NADH + H+ (R00396, EC 1.4.1.1). Catalysed by alanine dehydrogenase: CSUB_C0688.
